Menaquinone biosynthesis in Limosilactobacillus mucosae LM1

Class: Quinol/quinone metabolism. Proteins placed by automatic annotation (unreviewed entries).

Other members. Genes: LBLM1_04135 (A0A0D4CJH4)
